EMBL GEMs Acidithiobacillus caldus ATCC 51756: Alternate Carbon Metabolism
Organism: Acidithiobacillus caldus ATCC 51756
26 reactions and 25 genes.
The model file names no subsystems; reactions are grouped by the subsystem or pathway that their identifiers have in BiGG, VMH, KEGG or MetaCyc, so a group may be only a fragment of its pathway.

reaction | equation | compartment | EC | gene rule | PMID
S-Propane-1,2-diol facilitated transport | (S)-Propane-1,2-diol [extracellular space] <=> (S)-Propane-1,2-diol [cytosol] | several | - | - | -
Arabinose-5-phosphate isomerase | D-Ribulose 5-phosphate <=> D-Arabinose 5-phosphate | cytosol | 5.3.1.13 | WP_004870457.1 | -
N-acetylmuramate 6-phosphate hydrolase | N-acetylmuramate 6-phosphate + H2O => N-Acetyl-D-glucosamine 6-phosphate + D-Lactate | cytosol | 4.2.1.126 | - | -
Alcohol dehydrogenase (methanol) | Methanol + Nicotinamide adenine dinucleotide <=> Formaldehyde + H+ + Nicotinamide adenine dinucleotide - reduced | cytosol | 1.1.1.244 | - | -
L-fucose isomerase | D Arabinose <=> D-Ribulose | cytosol | 5.3.1.3 | WP_004871999.1 | -
3,5-cyclic-nucleotide phosphodiesterase | H2O + Cyclic diguanosine monophosphate => H+ + 5-Phosphoguanylyl(3->5)guanosine | cytosol | - | WP_004868573.1 or WP_004869419.1 or WP_004869681.1 or WP_004871068.1 or WP_051620779.1 | -
Beta-fructofuranosidase | H2O + Sucrose 6-phosphate => D-Fructose + D-Glucose 6-phosphate | cytosol | 3.2.1.26 | - | -
Hexokinase (D-fructose:ATP) | ATP + D-Fructose => ADP + D-Fructose 6-phosphate + H+ | cytosol | 2.7.1.4 | WP_004872343.1 | -
Phosphoglucomutase | D-Glucose 1-phosphate <=> D-Glucose 6-phosphate | cytosol | 5.4.2.5 | WP_004872221.1 or WP_077272784.1 | -
Fructose-1-phosphate kinase | ATP + D-Fructose 1-phosphate => ADP + D-Fructose 1,6-bisphosphate + H+ | cytosol | 2.7.1.56 | WP_004872046.1 | -
Glycerol-3-phosphate dehydrogenase (NADP) | Glycerol 3-phosphate + Nicotinamide adenine dinucleotide phosphate <=> Dihydroxyacetone phosphate + H+ + Nicotinamide adenine dinucleotide phosphate - reduced | cytosol | 1.1.1.94 | WP_004870998.1 | -
Galactokinase | ATP + D-Galactose <=> ADP + Alpha-D-Galactose 1-phosphate + H+ | cytosol | 2.7.1.6 | - | -
UDPglucose--hexose-1-phosphate uridylyltransferase | Alpha-D-Galactose 1-phosphate + UDPglucose <=> D-Glucose 1-phosphate + UDPgalactose | cytosol | 2.7.7.12 | - | -
UDPglucose 4-epimerase | UDPglucose <=> UDPgalactose | cytosol | 5.1.3.2 | WP_004869751.1 or WP_004871502.1 | -
Aldose-1-epimerase | Beta D-Galactose => D-Galactose | periplasm | 5.1.3.3 | WP_004870673.1 | -
2-methylcitrate dehydratase | 2-Methylcitrate => Cis-2-Methylaconitate + H2O | cytosol | 4.2.1.79 | - | -
2-methylisocitrate dehydratase | Cis-2-Methylaconitate + H2O <=> Methylisocitrate | cytosol | 4.2.1.99 | WP_004868722.1 | -
Methylmalonyl-CoA mutase | Succinyl-CoA => (S)-Methylmalonyl-CoA | cytosol | - | - | -
Phosphoglycolate phosphatase | 2-Phosphoglycolate + H2O => Glycolate + Phosphate | cytosol | 3.1.3.18 | WP_004869811.1 or WP_004873173.1 | -
Glycolate oxidase | Glycolate + Ubiquinone-8 => Glyoxylate + Ubiquinol-8 | cytosol | - | WP_004872004.1 or (WP_004868670.1 and WP_004868672.1) or (WP_004868668.1 and WP_004868670.1 and WP_004868672.1) | -
Glycolate oxidase | Glycolate + Menaquinone 8 => Glyoxylate + Menaquinol 8 | cytosol | - | WP_004872004.1 or (WP_004868670.1 and WP_004868672.1) or (WP_004868668.1 and WP_004868670.1 and WP_004868672.1) | -
Glycolate oxidase | 2-Demethylmenaquinone 8 + Glycolate => 2-Demethylmenaquinol 8 + Glyoxylate | cytosol | - | WP_004872004.1 or (WP_004868670.1 and WP_004868672.1) or (WP_004868668.1 and WP_004868670.1 and WP_004868672.1) | -
Phosphomannomutase | D-Mannose 1-phosphate <=> D-Mannose 6-phosphate | cytosol | 5.4.2.8 | WP_004871173.1 | -
Phosphopentomutase | Alpha-D-Ribose 1-phosphate <=> Alpha-D-Ribose 5-phosphate | cytosol | 5.4.2, 5.4.2.2, 5.4.2.7 | WP_004870701.1 | -
Phosphate acetyltransferase | Phosphate + Propanoyl-CoA => Coenzyme A + Propanoyl phosphate | cytosol | 2.3.1.8 | - | -
Propionate kinase | ADP + Propanoyl phosphate <=> ATP + Propionate (n-C3:0) | cytosol | 2.7.2.15 | WP_004871634.1 | -

Genes: WP_004870457.1, WP_004871999.1, WP_004868573.1, WP_004869419.1, WP_004869681.1, WP_004871068.1, WP_051620779.1, WP_004872046.1, WP_004870998.1, WP_004870673.1, WP_004872004.1, WP_004868670.1, WP_004868672.1, WP_004868668.1, WP_004872343.1, WP_004868722.1, WP_004869811.1, WP_004873173.1, WP_004872221.1, WP_077272784.1, WP_004871173.1, WP_004871634.1, WP_004870701.1, WP_004869751.1, WP_004871502.1